Organism: Oreochromis aureus. Proteins placed by automatic annotation (unreviewed entries).

Member: aminocarboxymuconate-semialdehyde decarboxylase (EC 4.1.1.45). Genes: ACMSD (A0A668RWH3)
  (2Z,4Z)-2-amino-3-carboxymuconate 6-semialdehyde + H(+) = 2-aminomuconate 6-semialdehyde + CO2 [RHEA:16557]

Pathway: quinolate metabolism (secondary metabolite metabolism) in Oreochromis aureus.
